Bacterial secretion system - Thiosulfatimonas sediminis
KEGG pathway tse03070
Organism: Thiosulfatimonas sediminis (Prokaryotes > Bacteria > other Gammaproteobacteria > Thiosulfatimonas)
Derived from the reference map by orthology, which does not show that the pathway is active here.
Class: Environmental Information Processing > Membrane transport

Gram-negative bacteria secrete a wide range of proteins whose functions include biogenesis of organelles, such as pilli and flagella, nutrient acquisition, virulence, and efflux of drugs and other toxins. Six distinct secretion systems have been shown to mediate protein export through the inner and outer membranes of Gram-negative bacteria. These pathways are highly conserved throughout the Gram-negative bacterial species. In Gram-positive bacteria, secreted proteins are commonly translocated across the single membrane by the Sec pathway or the two-arginine (Tat) pathway.

Genes
  THMIRHAS_05080: peptidase [K12340]
  tolC (THMIRHAS_12030): outer membrane channel protein [K12340]
  THMIRHAS_20320: RND transporter [K12340]
  xcpQ (THMIRHAS_04200): type II secretion system protein GspD [K02453]
  THMIRHAS_04190: hypothetical protein [K02452]
  epsF (THMIRHAS_04220): type II secretion system protein F [K02455]
  xcpT (THMIRHAS_04230): type II secretion system protein G [K02456]
  THMIRHAS_04240: hypothetical protein [K02457]
  THMIRHAS_04250: type II secretion system protein GspI [K02458]
  THMIRHAS_04260: hypothetical protein [K02459]
  xcpX (THMIRHAS_04270): type II secretion system protein K [K02460]
  THMIRHAS_04280: hypothetical protein [K02461]
  THMIRHAS_04290: hypothetical protein [K02462]
  gspE (THMIRHAS_04210): type II secretion system protein GspE [K02454; EC 7.4.2.8]
  secD (THMIRHAS_06100): protein translocase subunit SecD [K03072]
  secF (THMIRHAS_06090): protein-export membrane protein SecF [K03074]
  secE (THMIRHAS_22410): protein translocase subunit SecE [K03073]
  secG (THMIRHAS_17400): preprotein translocase subunit SecG [K03075]
  secY (THMIRHAS_22080): protein translocase subunit SecY [K03076]
  yajC (THMIRHAS_06110): preprotein translocase subunit YajC [K03210]
  yidC (THMIRHAS_24980): membrane protein insertase YidC [K03217]
  secA (THMIRHAS_18950): protein translocase subunit SecA [K03070; EC 7.4.2.8]
  ftsY (THMIRHAS_23180): signal recognition particle receptor FtsY [K03110]
  secB (THMIRHAS_23290): protein-export protein SecB [K03071]
  ffh (THMIRHAS_06960): signal recognition particle protein [K03106; EC 3.6.5.4]
  tatA (THMIRHAS_01860): sec-independent protein translocase protein TatA [K03116]
  THMIRHAS_01850: hypothetical protein [K03117]
  THMIRHAS_01840: hypothetical protein [K03118]
